Organism: Avibacterium volantium. Proteins placed by automatic annotation (unreviewed entries).

Member: apolipoprotein N-acyltransferase (EC 2.3.1.269). Genes: lnt (NCTC3438_00914, A0A3S4KZ87)
  N-terminal S-1,2-diacyl-sn-glyceryl-L-cysteinyl-[lipoprotein] + a glycerophospholipid = N-acyl-S-1,2-diacyl-sn-glyceryl-L-cysteinyl-[lipoprotein] + a 2-acyl-sn-glycero-3-phospholipid + H(+) [RHEA:48228]

Pathway: lipoprotein biosynthesis (N-acyl transfer) (protein modification) in Avibacterium volantium.
